Siroheme biosynthesis in Thiomonas bhubaneswarensis

Class: Porphyrin-containing compound metabolism. Proteins placed by automatic annotation (unreviewed entries).

Other members. Genes: Ga0061069_109143 (A0A0K6I8X8)
